L-threonine biosynthesis in Marisediminitalea alba

Class: Amino-acid biosynthesis. Proteins placed by automatic annotation (unreviewed entries).

Sub-pathway: L-threonine from L-aspartate
Step 1 of 5: aspartate kinase (EC 2.7.2.4). Genes: C6Y40_00965 (A0A2S9VG63)
  L-aspartate + ATP = 4-phospho-L-aspartate + ADP [RHEA:23776]
Step 1 of 5: aspartate kinase (EC 2.7.2.4); homoserine dehydrogenase (EC 1.1.1.3). Genes: C6Y40_21330 (A0A2S9V4V5)
  L-aspartate + ATP = 4-phospho-L-aspartate + ADP [RHEA:23776]
  L-homoserine + NAD(+) = L-aspartate 4-semialdehyde + NADH + H(+) [RHEA:15757]
  L-homoserine + NADP(+) = L-aspartate 4-semialdehyde + NADPH + H(+) [RHEA:15761]
Step 2 of 5: aspartate-semialdehyde dehydrogenase (EC 1.2.1.11). Genes: asd (C6Y40_06765, A0A2S9VD00)
  L-aspartate 4-semialdehyde + phosphate + NADP(+) = 4-phospho-L-aspartate + NADPH + H(+) [RHEA:24284]
Step 4 of 5: homoserine kinase (EC 2.7.1.39). Genes: thrB (C6Y40_21325, A0A2S9V4X0)
  L-homoserine + ATP = O-phospho-L-homoserine + ADP + H(+) [RHEA:13985]
Step 5 of 5: threonine synthase (EC 4.2.3.1). Genes: C6Y40_21320 (A0A2S9V4W2)
  O-phospho-L-homoserine + H2O = L-threonine + phosphate [RHEA:10840]
